# Viral life cycle - HIV-1 - Sphingobium indicum UT26S
KEGG pathway sjp03250
Organism: Sphingobium indicum UT26S (Prokaryotes > Bacteria > Alphaproteobacteria > Sphingobium)
Derived from the reference map by orthology, which does not show that the pathway is active here.
Class: Genetic Information Processing > Information processing in viruses

## Genes
- SJA_C1-08250: peptidyl-prolyl cis-trans isomerase (rotamase) - cyclophilin family [K03767; EC 5.2.1.8]
- ppiA (SJA_C1-32740): peptidyl-prolyl cis-trans isomerase
